# Chromatin organisation > chromatin remodeling complexes > ATPase core components > SSO1653-like group > ERCC6 chromatin remodeling factor

Organism: Arabidopsis thaliana
Source: MapMan bin assignment (Mercator4 X4, Ensembl Plants 39)

Genes assigned to this bin (2):
- CHR8 (chromatin remodeling 8)
- CHR24 (chromatin remodeling 24)

Identifier: 12.4.1.4.3
Parent bin: Chromatin organisation > chromatin remodeling complexes > ATPase core components > SSO1653-like group
